# Naphthalene degradation - Shewanella maritima
KEGG pathway smai00626
Organism: Shewanella maritima (Prokaryotes > Bacteria > other Gammaproteobacteria > Shewanella)
Derived from the reference map by orthology, which does not show that the pathway is active here.
Class: Metabolism > Xenobiotics biodegradation and metabolism

## Reactions
- 1-Hydroxymethylnaphthalene => 1-Naphthaldehyde. 1-Hydroxymethylnaphthalene + NAD+ <=> 1-Naphthaldehyde + NADH + H+ (R06917, EC 1.1.1.1). Catalysed by S-(hydroxymethyl)glutathione dehydrogenase / alcohol dehydrogenase: EXU30_10310; alcohol dehydrogenase: yiaY (EXU30_03310).
- (2-Naphthyl)methanol => 2-Naphthaldehyde. (2-Naphthyl)methanol + NAD+ <=> 2-Naphthaldehyde + NADH + H+ (R06927, EC 1.1.1.1). Catalysed by S-(hydroxymethyl)glutathione dehydrogenase / alcohol dehydrogenase: EXU30_10310; alcohol dehydrogenase: yiaY.
